FAD biosynthesis in Micromonospora polyrhachis

Class: Cofactor biosynthesis. Proteins placed by automatic annotation (unreviewed entries).

Sub-pathway: FAD from FMN
Step 1 of 1: FAD synthase (EC 2.7.7.2); riboflavin kinase (EC 2.7.1.26). Genes: FHR38_001149 (A0A7W7SN15)
  FMN + ATP + H(+) = FAD + diphosphate [RHEA:17237]
  riboflavin + ATP = FMN + ADP + H(+) [RHEA:14357]
